Butanoate metabolism - Hemiscyllium ocellatum (epaulette shark)
KEGG pathway hoc00650
Organism: Hemiscyllium ocellatum (epaulette shark) (Eukaryotes > Animals > other Vertebrates > Cartilaginous fishes)
The steps and any description are KEGG's general ones. This genome's genes are matched to them by orthology.
Class: Metabolism > Carbohydrate metabolism

[GABA (gamma-Aminobutyrate) shunt (module M00027, complete in this genome)]
1. L-Glutamate => 4-Aminobutanoate. L-Glutamate <=> 4-Aminobutanoate + CO2 (R00261, EC 4.1.1.15). Catalysed by glutamate decarboxylase: gad2 (132816221), 132817462, 132832299.
2. 4-Aminobutanoate <=> Succinate semialdehyde. 4-Aminobutanoate + 2-Oxoglutarate <=> Succinate semialdehyde + L-Glutamate (R01648, EC 2.6.1.19). Catalysed by 4-aminobutyrate aminotransferase / (S)-3-amino-2-methylpropionate transaminase: abat (132825434).
3. Succinate semialdehyde => Succinate. Succinate semialdehyde + NAD+ + H2O <=> Succinate + NADH + H+ (R00713, EC 1.2.1.24). Catalysed by succinate-semialdehyde dehydrogenase: aldh5a1 (132832130).

[Ketone body biosynthesis, acetyl-CoA => acetoacetate/3-hydroxybutyrate/acetone (module M00088, partly present)]
1. Acetyl-CoA <=> Acetoacetyl-CoA. 2 Acetyl-CoA <=> CoA + Acetoacetyl-CoA (R00238, EC 2.3.1.9). Catalysed by acetyl-CoA C-acetyltransferase: acat1 (132816453), acat2 (132819463).
2. Acetoacetyl-CoA + Acetyl-CoA => (S)-3-Hydroxy-3-methylglutaryl-CoA. (S)-3-Hydroxy-3-methylglutaryl-CoA + CoA <=> Acetyl-CoA + H2O + Acetoacetyl-CoA (R01978, EC 2.3.3.10). Catalysed by hydroxymethylglutaryl-CoA synthase: hmgcs1 (132821713).
3. (S)-3-Hydroxy-3-methylglutaryl-CoA => Acetoacetate + Acetyl-CoA. (S)-3-Hydroxy-3-methylglutaryl-CoA <=> Acetyl-CoA + Acetoacetate (R01360, EC 4.1.3.4). Catalysed by hydroxymethylglutaryl-CoA lyase: hmgcl (132829981), hmgcll1 (132835899).
4. Acetoacetate <=> (R)-3-Hydroxybutanoate. (R)-3-Hydroxybutanoate + NAD+ <=> Acetoacetate + NADH + H+ (R01361, EC 1.1.1.30). Catalysed by 3-hydroxybutyrate dehydrogenase: 132821490, 132821491.
5. From the product of step 3: Acetoacetate => Acetone. Reaction R01366. No gene is listed for this step.

[Further reactions]
- Acetoacetate <=> Acetoacetyl-CoA. Succinyl-CoA + Acetoacetate <=> Succinate + Acetoacetyl-CoA (R00410, EC 2.8.3.5). Catalysed by 3-oxoacid CoA-transferase: oxct1a (132821551).
- Acetoacetate => Acetoacetyl-CoA. ATP + Acetoacetate + CoA <=> AMP + Diphosphate + Acetoacetyl-CoA (R01357, EC 6.2.1.16). Catalysed by acetoacetyl-CoA synthetase: aacs (132827352).
- Butanoyl-CoA => Crotonoyl-CoA. Butanoyl-CoA + FAD <=> FADH2 + Crotonoyl-CoA (R01175, EC 1.3.8.1). Catalysed by butyryl-CoA dehydrogenase: acads (132827173).
- Butanoic acid => Butanoyl-CoA. ATP + Butanoic acid + CoA <=> AMP + Diphosphate + Butanoyl-CoA (R01176, EC 6.2.1.2). Catalysed by medium-chain acyl-CoA synthetase: 132825146, 132825577.
- Crotonoyl-CoA <=> (S)-3-Hydroxybutanoyl-CoA. (S)-3-Hydroxybutanoyl-CoA <=> Crotonoyl-CoA + H2O (R03026, EC 4.2.1.17). Catalysed by enoyl-CoA hydratase: echs1 (132834933); enoyl-CoA hydratase / long-chain 3-hydroxyacyl-CoA dehydrogenase: 132835039.
- (S)-3-Hydroxybutanoyl-CoA <=> Acetoacetyl-CoA. (S)-3-Hydroxybutanoyl-CoA + NAD+ <=> Acetoacetyl-CoA + NADH + H+ (R01975, EC 1.1.1.35). Catalysed by 3-hydroxyacyl-CoA dehydrogenase: hadh (132833228).
- 2-Oxoglutarate => 2-Hydroxyglutarate. 2-Hydroxyglutarate + FAD <=> 2-Oxoglutarate + FADH2 (R03534, EC 1.1.99.2). Catalysed by 2-hydroxyglutarate dehydrogenase: l2hgdh (132817922).

[Modules complete in this genome]
- GABA (gamma-Aminobutyrate) shunt (M00027)
